Streptomycin biosynthesis - Staphylococcus edaphicus
KEGG pathway seda00521
Organism: Staphylococcus edaphicus (Prokaryotes > Bacteria > Bacilli > Staphylococcus)
The steps and any description are KEGG's general ones. This genome's genes are matched to them by orthology.
Class: Metabolism > Biosynthesis of other secondary metabolites

Reactions:
- D-Glucose 1-phosphate <=> D-Glucose 6-phosphate (R08639, EC 5.4.2.2). Catalysed by phosphoglucomutase: MNY58_09320.
- 1D-myo-Inositol 3-phosphate => myo-Inositol. 1D-myo-Inositol 3-phosphate + H2O <=> myo-Inositol + Orthophosphate (R01187, EC 3.1.3.25). Catalysed by myo-inositol-1(or 4)-monophosphatase: MNY58_03230.
- D-Glucose => D-Glucose 6-phosphate. ATP + D-Glucose <=> ADP + D-Glucose 6-phosphate (R00299, EC 2.7.1.2). Catalysed by glucokinase: MNY58_06805.
